Exchange and demand reactions in Methylogaea oryzae JCM 16910
Subsystem of EMBL GEMs Methylogaea oryzae JCM 16910, a genome-scale metabolic model of Methylogaea oryzae JCM 16910. It holds 110 reactions.

Boundary reactions, extracellular space, both ways: (S)-Propane-1,2-diol; H2O; H+; L-Leucine; 3-Oxoadipate; L-alanine-D-glutamate-meso-2,6-diaminoheptanedioate; 4-Aminobenzoate; Chloride; 4-Aminobutanoate; Acetaldehyde; Acetate; Choline; N-Acetylmuramate; Phosphate; Riboflavin; R Acetoin; Adenosine; Ammonium; L-Malate; L-Cysteine; D-Alanine; L-Glutamine; L-Arginine; Fe3+; L-Lysine; Ornithine; L-Aspartate; Arsenite; Arsenate; Potassium; L-Proline; Methanol; Butyrate (n-C4:0); Benzoate; Calcium; Choline sulfate; Citrate; L-Citrulline; Magnesium; Mn2+; Co2+; Zinc; Succinate; Formate; Oxalate; CO2; Coenzyme A; Cytosine; Cu2+; O2; L-Glutamate; D-Lactate; Phosphoethanolamine KDO(2)-lipid (A); Ethanolamine; Ethanol; H2; Fe2+; Enterochelin; Fe-enterobactin; Fumarate; Sn-Glycero-3-phosphoethanolamine; Glycerophosphoglycerol; Reduced glutathione; D-Glucuronate; Beta-1,3/1,4-glucan (Barley, n=6, Glc beta1->3,4 Glc); Glycerol; 4-Amino-4-deoxy-L-arabinose modified core oligosaccharide lipid A (G. metallireducens, variant 2); Guanosine; Guanine; Hydrogen sulfide; L-Histidine; L-Isoleucine; Indole; KDO(2)-lipid IV(A); D-Malate; Two linked disacharide pentapeptide murein units (uncrosslinked, middle of chain); Two disacharide linked murein units, pentapeptide crosslinked tetrapeptide (A2pm->D-ala) (middle of chain); Three disacharide linked murein units (pentapeptide crosslinked tetrapeptide (A2pm->D-ala) tetrapeptide corsslinked tetrapeptide (A2pm->D-ala)) (middle of chain); Two disacharide linked murein units, tetrapeptide corsslinked tetrapeptide (A2pm->D-ala) (middle of chain); Three disacharide linked murein units (tetrapeptide crosslinked tetrapeptide (A2pm->D-ala) & tetrapeptide corsslinked tetrapeptide (A2pm->D-ala)) (middle of chain); Two linked disacharide pentapeptide and tetrapeptide murein units (uncrosslinked, middle of chain); Two linked disacharide tetrapeptide murein units (uncrosslinked, middle of chain); Two linked disacharide tetrapeptide and tripeptide murein units (uncrosslinked, middle of chain); Two linked disacharide pentapeptide and tripeptide murein units (uncrosslinked, middle of chain); L-Methionine; Nicotinamide; Nitrite; Nitrate; Oxaloacetate; Orotate; Phthiocerol dimycocerosate A (Mtb); Propionate (n-C3:0); O-Phospho-L-serine; Putrescine; Pyridoxine; Pyruvate; Quinate; Sulfate; L-Valine; Spermidine; Salmochelin-S4-Fe-III; Salmochelin-S4; Sulfur; Thymine; Toluene; Xanthine; Xanthosine 5'-phosphate.

Boundary reactions, cytosol, leaves the system: 2-Octaprenyl-6-hydroxyphenol; 4-Hydroxy-benzyl alcohol; Siroheme.